Tricarboxylic acid cycle in Leptospira biflexa serovar Patoc strain 'Patoc 1 (Paris)'

Class: Carbohydrate metabolism. Proteins placed by automatic annotation (unreviewed entries).

Sub-pathway: (S)-malate from fumarate
Step 1 of 1: fumarate hydratase (EC 4.2.1.2). Genes: fumC (LEPBI_I3130, B0SQ44)
  (S)-malate = fumarate + H2O [RHEA:12460]

Sub-pathway: oxaloacetate from (S)-malate (quinone route)
Step 1 of 1: malate dehydrogenase (quinone) (EC 1.1.5.4). Genes: mqo (LEPBI_I1073, B0SN09)
  (S)-malate + a quinone = a quinol + oxaloacetate [RHEA:46012]

Sub-pathway: isocitrate from oxaloacetate
Step 1 of 2: citrate synthase (unknown stereospecificity) (EC 2.3.3.16); citrate (Si)-synthase (EC 2.3.3.1). Genes: gltA2 (LEPBI_I2691, B0SMP5), gltA (LEPBI_I1043, B0SMX9)
  oxaloacetate + acetyl-CoA + H2O = citrate + CoA + H(+) [RHEA:16845]
Step 2 of 2: aconitate hydratase (EC 4.2.1.3). Genes: acnA (LEPBI_II0249, B0SU98)
  citrate = D-threo-isocitrate [RHEA:10336]

Sub-pathway: succinate from succinyl-CoA (ligase route)
Step 1 of 1: succinate--CoA ligase (ADP-forming) (EC 6.2.1.5); succinate--CoA ligase (GDP-forming) (EC 6.2.1.4). Genes: sucC (LEPBI_I2056, B0SSR8), sucD (LEPBI_I2057, B0SSR9)
  succinate + ATP + CoA = succinyl-CoA + ADP + phosphate [RHEA:17661]
  GTP + succinate + CoA = succinyl-CoA + GDP + phosphate [RHEA:22120]
